Organism: Oryza alta
Source: MapMan bin assignment (PLAZA 5.0)

Genes assigned to this bin (4):
GWHGAZTO039155, GWHGAZTO017431, GWHGAZTO069148, GWHGAZTO087875

MapMan bin: Cytoskeleton organisation > actin and tubulin folding > CCT chaperonin folding complex > subunit gamma (CCT3)
Identifier: 20.3.1.3
Parent bin: Cytoskeleton organisation > actin and tubulin folding > CCT chaperonin folding complex
